DTDP-L-rhamnose biosynthesis in Streptomyces gardneri

Class: Carbohydrate biosynthesis. Proteins placed by automatic annotation (unreviewed entries).

Member: dTDP-4-dehydrorhamnose 3,5-epimerase (EC 5.1.3.13). Genes: SGA01_16230 (A0A4Y3RGI5)
  dTDP-4-dehydro-6-deoxy-alpha-D-glucose = dTDP-4-dehydro-beta-L-rhamnose [RHEA:16969]
